A KEGG organism pathway
Organism: Parageobacillus caldoxylosilyticus (Prokaryotes > Bacteria > Bacilli > Parageobacillus)
Genes are placed on KEGG's reference pathway by orthology. The organism may not use every step.

[Reactions]
- L-Tyrosine <=> 3-(4-Hydroxyphenyl)pyruvate. L-Tyrosine + 2-Oxoglutarate <=> 3-(4-Hydroxyphenyl)pyruvate + L-Glutamate (R00734, EC 2.6.1.1, 2.6.1.9). Catalysed by aspartate aminotransferase: BV455_03241; histidinol-phosphate aminotransferase: hisC (BV455_03214).
- Prephenate => 3-(4-Hydroxyphenyl)pyruvate. Prephenate + NAD+ <=> 3-(4-Hydroxyphenyl)pyruvate + CO2 + NADH + H+ (R01728, EC 1.3.1.12). Catalysed by prephenate dehydrogenase: BV455_03215.

The pathway described above: Novobiocin biosynthesis - Parageobacillus caldoxylosilyticus
KEGG pathway pcal00401
Class: Metabolism > Biosynthesis of other secondary metabolites
